Alternate Carbon Metabolism in Maribius pelagius DSM 26893
Subsystem of EMBL GEMs Maribius pelagius DSM 26893, a genome-scale metabolic model of Maribius pelagius DSM 26893. It holds 100 reactions and 83 genes.
The model file names no subsystems; reactions are grouped by the subsystem or pathway that their identifiers have in BiGG, VMH, KEGG or MetaCyc, so a group may be only a fragment of its pathway.

reaction | equation | compartment | EC | gene rule | PMID
2-dehydro-D-gluconate reductase (NADH) | H+ + NADH + 2-Dehydro-D-gluconate => D-Gluconate + NAD+ | cytosol | - | WP_091844655.1 or WP_091846630.1 | -
5-dehydro-D-gluconate reductase | 5-Dehydro-D-gluconate + H+ + NADPH <=> D-Gluconate + NADP+ | cytosol | 1.1.1.69 | WP_091845466.1 | -
Gluconokinase | ATP + D-Gluconate => 6-Phospho-D-gluconate + ADP + H+ | cytosol | 2.7.1.12 | WP_091845618.1 | -
2-dehydro-D-gluconate reductase (NADPH) | H+ + NADPH + 2-Dehydro-D-gluconate => D-Gluconate + NADP+ | cytosol | 1.1.1.215 | WP_091844655.1 or WP_091846630.1 | -
2hh24dd hydratase | H2O + 2-Hydroxyhepta-2-4-dienedioate => 2,4-Dihydroxyhept-2-enedioate | cytosol | - | - | -
2,4-dihydroxyhept-2-ene-1,7-dioic acid aldolase | 2,4-Dihydroxyhept-2-enedioate => Pyruvate + Succinic semialdehyde | cytosol | 4.1.2.52 | WP_091844160.1 | -
2-dehydro-3-deoxy-6-phosphogalactonate aldolase | 2-Dehydro-3-deoxy-D-galactonate 6-phosphate <=> Glyceraldehyde 3-phosphate + Pyruvate | cytosol | 4.1.2.55 | WP_091845547.1 | -
Tagatose-bisphosphate aldolase | D-Tagatose 1,6-biphosphate <=> Dihydroxyacetone phosphate + Glyceraldehyde 3-phosphate | cytosol | 4.1.2.40 | - | -
Alkaline phosphatase | Dihydroxyacetone phosphate + H2O => Dihydroxyacetone + Phosphate | cytosol | 3.1.3.2 | WP_091845593.1 | -
Glycerol-3-phosphate dehydrogenase (NADP) | Glycerol 3-phosphate + NADP+ <=> Dihydroxyacetone phosphate + H+ + NADPH | cytosol | 1.1.1.94 | WP_091845426.1 | -
Methylisocitrate lyase | Methylisocitrate <=> Pyruvate + Succinate | cytosol | 4.1.3.30 | WP_091844101.1 | -
Arabinose-5-phosphate isomerase | D-Ribulose 5-phosphate <=> D-Arabinose 5-phosphate | cytosol | 5.3.1.13 | WP_091844963.1 | -
N-acetylmuramate 6-phosphate hydrolase | N-acetylmuramate 6-phosphate + H2O => N-Acetyl-D-glucosamine 6-phosphate + D-Lactate | cytosol | 4.2.1.126 | - | -
N-acetylglucosamine-6-phosphate deacetylase | N-Acetyl-D-glucosamine 6-phosphate + H2O => Acetate + D-Glucosamine 6-phosphate | cytosol | 3.5.1.25 | WP_091843261.1 or WP_091845846.1 | -
Glucosamine-6-phosphate deaminase | D-Glucosamine 6-phosphate + H2O => D-Fructose 6-phosphate + Ammonium | cytosol | 3.5.99.6 | WP_091843259.1 | -
N-Acetylneuraminate lyase | N-Acetylneuraminate => N-Acetyl-D-mannosamine + Pyruvate | cytosol | 4.1.3.3 | WP_091846312.1 | -
Alcohol dehydrogenase (glycerol) | D-Glyceraldehyde + H+ + NADH <=> Glycerol + NAD+ | cytosol | 1.1.1.72 | WP_091845140.1 or WP_091845551.1 | -
Glycerol kinase | ATP + Glycerol => ADP + Glycerol 3-phosphate + H+ | cytosol | 2.7.1.30 | WP_091846173.1 | -
Alcohol dehydrogenase (butanol) | NAD+ + Butanol <=> Butanal + H+ + NADH | cytosol | 1.1.1, 1.1.1.- | WP_091845551.1 | -
Aldehyde dehydrogenase (butanal, NAD) | Butanal + H2O + NAD+ => Butyrate (n-C4:0) + 2 H+ + NADH | cytosol | - | WP_091846585.1 | -
Aldehyde dehydrogenase (phenylacetaldehyde, NAD) | H2O + NAD+ + Phenylacetaldehyde <=> 2 H+ + NADH + Phenylacetic acid | cytosol | 1.2.1.5 | - | -
Phenylacetate-CoA ligase | ATP + CoA + Phenylacetic acid => AMP + Phenylacetyl-CoA + Diphosphate | cytosol | 6.2.1.30 | WP_091844838.1 | -
Aldehyde dehydrogenase (propanal, NADP) | H2O + NADP+ + Propanal => 2 H+ + NADPH + Propionate (n-C3:0) | cytosol | - | WP_091846633.1 | -
Acetate-CoA ligase (ADP-forming) | ATP + CoA + Propionate (n-C3:0) => ADP + Phosphate + Propanoyl-CoA | cytosol | 6.2.1.13 | WP_091846159.1 | -
2-methylcitrate synthase | H2O + Oxaloacetate + Propanoyl-CoA => 2-Methylcitrate + CoA + H+ | cytosol | 2.3.3.5 | - | -
2-methylcitrate dehydratase | 2-Methylcitrate => Cis-2-Methylaconitate + H2O | cytosol | 4.2.1.79 | - | -
2-methylisocitrate dehydratase | Cis-2-Methylaconitate + H2O <=> Methylisocitrate | cytosol | 4.2.1.99 | WP_091845831.1 | -
Allantoate amidohydrolase | Allantoate + 2 H+ + 2 H2O => CO2 + 2 Ammonium + (-)-Ureidoglycolate | cytosol | 3.5.3.9 | - | -
Altronate hydrolase | D-Altronate => 2-Dehydro-3-deoxy-D-gluconate + H2O | cytosol | 4.2.1.7 | WP_091844510.1 or WP_091845204.1 | -
2-dehydro-3-deoxygluconokinase | 2-Dehydro-3-deoxy-D-gluconate + ATP => 2-Dehydro-3-deoxy-D-gluconate 6-phosphate + ADP + H+ | cytosol | 2.7.1.45 | WP_091845209.1 | -
L-fucose isomerase | D Arabinose <=> D-Ribulose | cytosol | 5.3.1.3 | WP_091845245.1 | -
3,5-cyclic-nucleotide phosphodiesterase | H2O + Cyclic diguanosine monophosphate => H+ + 5-Phosphoguanylyl(3->5)guanosine | cytosol | - | WP_073127337.1 or WP_091843029.1 or WP_091844228.1 or WP_091844787.1 or WP_091845939.1 | -
Cytidine hydrolase | Cytidine + H2O => Cytosine + D-Ribose | cytosol | 3.2.2.8 | WP_091844055.1 | -
Ribokinase | ATP + D-Ribose => ADP + H+ + Alpha-D-Ribose 5-phosphate | cytosol | 2.7.1.15 | WP_091844631.1 or WP_091846124.1 | -
Phosphopentomutase | Alpha-D-Ribose 1-phosphate <=> Alpha-D-Ribose 5-phosphate | cytosol | 5.4.2, 5.4.2.2, 5.4.2.7 | WP_091844134.1 or WP_091846223.1 | -
Deoxyribokinase | ATP + Deoxyribose => 2-Deoxy-D-ribose 5-phosphate + ADP + H+ | cytosol | 2.7.1.15 | WP_091844631.1 | -
Deoxyribose-phosphate aldolase | 2-Deoxy-D-ribose 5-phosphate => Acetaldehyde + Glyceraldehyde 3-phosphate | cytosol | 4.1.2.4 | WP_073129922.1 | -
Aldehyde dehydrogenase (acetaldehyde, NAD) | Acetaldehyde + H2O + NAD+ => Acetate + 2 H+ + NADH | cytosol | 1.2.1.5 | WP_091846585.1 or WP_091846633.1 | -
Aldehyde dehydrogenase (acetaldehyde, NADP) | Acetaldehyde + H2O + NADP+ => Acetate + 2 H+ + NADPH | cytosol | 1.2.1.5 | WP_091846633.1 | -
Phosphopentomutase 2 (deoxyribose) | 2-Deoxy-D-ribose 1-phosphate <=> 2-Deoxy-D-ribose 5-phosphate | cytosol | 5.4.2.7 | WP_091846223.1 | -
Formyl-CoA Transferase | Formyl-CoA + Oxalate <=> Formate + Oxalyl-CoA | cytosol | 2.8.3.16 | WP_091846266.1 | -
Galactarate dehydratase | D-Galactarate => 5-Dehydro-4-deoxy-D-glucarate + H2O | cytosol | 4.2.1.42 | WP_091845204.1 | -
5-dehydro-4-deoxyglucarate aldolase | 5-Dehydro-4-deoxy-D-glucarate => 2-Hydroxy-3-oxopropanoate + Pyruvate | cytosol | 4.1.2.20 | WP_091844160.1 | -
Tartronate semialdehyde reductase | 2-Hydroxy-3-oxopropanoate + H+ + NADH <=> (R)-Glycerate + NAD+ | cytosol | 1.1.1.60 | WP_091844241.1 or WP_091845192.1 or WP_091845207.1 | -
Galactonate dehydratase | D-Galactonate => 2-Dehydro-3-deoxy-D-galactonate + H2O | cytosol | 4.2.1.6 | WP_091845547.1 or WP_091846086.1 | -
2-dehydro-3-deoxygalactonokinase | 2-Dehydro-3-deoxy-D-galactonate + ATP => 2-Dehydro-3-deoxy-D-galactonate 6-phosphate + ADP + H+ | cytosol | 2.7.1.58 | WP_091845546.1 | -
A-galactosidase (melibiose) | H2O + Melibiose => D-Galactose + D-Glucose | cytosol | 3.2.1.22 | WP_091845621.1 | -
Galactokinase | ATP + D-Galactose <=> ADP + Alpha-D-Galactose 1-phosphate + H+ | cytosol | 2.7.1.6 | - | -
UDPglucose--hexose-1-phosphate uridylyltransferase | Alpha-D-Galactose 1-phosphate + UDPglucose <=> D-Glucose 1-phosphate + UDPgalactose | cytosol | 2.7.7.12 | - | -
Maltodextrin phosphorylase (maltopentaose) | Maltopentaose + Phosphate <=> D-Glucose 1-phosphate + Maltotetraose | cytosol | 2.4.1.1 | WP_091844121.1 | -
Maltodextrin phosphorylase (maltohexaose) | Maltohexaose + Phosphate <=> D-Glucose 1-phosphate + Maltopentaose | cytosol | 2.4.1.1 | WP_091844121.1 | -
Maltodextrin phosphorylase (maltoheptaose) | Maltoheptaose + Phosphate <=> D-Glucose 1-phosphate + Maltohexaose | cytosol | 2.4.1.1 | WP_091844121.1 | -
Phosphoglucomutase | D-Glucose 1-phosphate <=> D-Glucose 6-phosphate | cytosol | 5.4.2.5 | WP_091844909.1 or WP_091845343.1 or WP_091846047.1 | -
Amylomaltase (maltohexaose) | Maltose + Maltohexaose => D-Glucose + Maltoheptaose | cytosol | 2.4.1.25 | WP_091844131.1 | -
Xylose isomerase | D-Glucose <=> D-Fructose | cytosol | 5.3.1.5 | WP_091846570.1 | -
Hexokinase (D-fructose:ATP) | ATP + D-Fructose => ADP + D-Fructose 6-phosphate + H+ | cytosol | 2.7.1.4 | WP_091844617.1 | -
Maltodextrin glucosidase (maltoheptaose) | H2O + Maltoheptaose => D-Glucose + Maltohexaose | cytosol | 3.2.1.20 | WP_091846289.1 | -
Maltodextrin glucosidase (maltohexaose) | H2O + Maltohexaose => D-Glucose + Maltopentaose | cytosol | 3.2.1.20 | WP_091846289.1 | -
Amylomaltase (maltopentaose) | Maltose + Maltopentaose => D-Glucose + Maltohexaose | cytosol | 2.4.1.25 | WP_091844131.1 | -
Maltodextrin glucosidase (maltopentaose) | H2O + Maltopentaose => D-Glucose + Maltotetraose | cytosol | 3.2.1.74 | WP_091846289.1 | -
Amylomaltase (maltotetraose) | Maltose + Maltotetraose => D-Glucose + Maltopentaose | cytosol | 2.4.1.25 | WP_091844131.1 | -
Maltodextrin glucosidase (maltotetraose) | H2O + Maltotetraose => D-Glucose + Maltotriose | cytosol | - | WP_091846289.1 | -
Amylomaltase (maltotriose) | Maltose + Maltotriose => D-Glucose + Maltotetraose | cytosol | 2.4.1.25 | WP_091844131.1 | -
Maltodextrin glucosidase (maltotriose) | H2O + Maltotriose => D-Glucose + Maltose | cytosol | 3.2.1.20 | WP_091846289.1 | -
Maltose trehalose isomerase | Trehalose <=> Maltose | cytosol | 5.4.99.16 | WP_091845616.1 | -
UDPglucose 4-epimerase | UDPglucose <=> UDPgalactose | cytosol | 5.1.3.2 | WP_091845208.1 or WP_091845434.1 or WP_091846314.1 | -
Galactitol-1-phosphate dehydrogenase | Galactitol 1-phosphate + NAD+ <=> H+ + NADH + D-Tagatose 6-phosphate | cytosol | 1.1.1.251, 1.1.1. | WP_091844843.1 | -
Phosphofructokinase | ATP + D-Tagatose 6-phosphate => ADP + H+ + D-Tagatose 1,6-biphosphate | cytosol | 2.7.1.56 | WP_091845302.1 | -
Glucuronate isomerase (D-glucuronate) | D-Glucuronate <=> D-Fructuronate | cytosol | 5.3.1.12 | WP_091844825.1 | -
Mannonate oxidoreductase | D-Mannonate + NAD+ <=> D-Fructuronate + H+ + NADH | cytosol | 1.1.1.57 | WP_091844467.1 | -
Glucuronate isomerase (D-galacturonate) | D-Galacturonate <=> D-Tagaturonate | cytosol | 5.3.1.12 | WP_091844825.1 | -
Tagaturonate reductase | D-Altronate + NAD+ <=> H+ + NADH + D-Tagaturonate | cytosol | 1.1.1.58 | - | -
Hydroxypyruvate reductase (NADH) | H+ + Hydroxypyruvate + NADH => (R)-Glycerate + NAD+ | cytosol | 1.1.1.81 | WP_091844655.1 or WP_091845114.1 or WP_091845492.1 or WP_091846237.1 or WP_091846630.1 | -
Hydroxypyruvate reductase (NADPH) | H+ + Hydroxypyruvate + NADPH => (R)-Glycerate + NADP+ | cytosol | 1.1.1.81 | WP_091844655.1 or WP_091845492.1 or WP_091846630.1 | -
L-idonate 5-dehydrogenase | 5-Dehydro-D-gluconate + H+ + NADH <=> L-Idonate + NAD+ | cytosol | 1.1.1.366 | WP_091845467.1 | -
L-indonate 5-dehydrogenase (NADP) | 5-Dehydro-D-gluconate + H+ + NADPH => L-Idonate + NADP+ | cytosol | 1.1.1.264 | WP_091845467.1 | -
B-galactosidase | H2O + Lactose => D-Galactose + D-Glucose | cytosol | 3.2.1.23 | WP_091845548.1 | -
Lactaldehyde dehydrogenase | H2O + L-Lactaldehyde + NAD+ => 2 H+ + L-Lactate + NADH | cytosol | 1.2.1.22 | WP_091845140.1 or WP_091846585.1 or WP_091846633.1 | -
Lacaldehyde reductase (S-propane-1,2-diol forming) | H+ + L-Lactaldehyde + NADH <=> (S)-Propane-1,2-diol + NAD+ | cytosol | 1.1.1.77 | WP_091846170.1 | -
Malate decarboxylating oxidoreductase (decarboxylating) | D-Malate + NAD+ => CO2 + NADH + Pyruvate | cytosol | 1.1.1.83 | WP_091844663.1 | -
Methylmalonyl-CoA mutase | Succinyl-CoA => (S)-Methylmalonyl-CoA | cytosol | - | WP_091845287.1 | -
Methylmalonyl-CoA decarboxylase | H+ + (S)-Methylmalonyl-CoA => CO2 + Propanoyl-CoA | cytosol | 4.1.1.9 | - | -
Methylmalonyl-CoA epimerase | (R)-Methylmalonyl-CoA <=> (S)-Methylmalonyl-CoA | cytosol | 5.1.99.1 | WP_091846063.1 or WP_091846604.1 | -
Methylmalonyl-CoA mutase | Succinyl-CoA => (R)-Methylmalonyl-CoA | cytosol | 5.4.99.2 | WP_091845287.1 | -
D-mannonate hydrolyase | D-Mannonate => 2-Dehydro-3-deoxy-D-gluconate + H2O | cytosol | 4.2.1.8 | WP_091844466.1 | -
Phosphoglycolate phosphatase | 2-Phosphoglycolate + H2O => Glycolate + Phosphate | cytosol | 3.1.3.18 | WP_091842882.1 or WP_091844545.1 or WP_091845343.1 | -
Glycolate oxidase | Glycolate + Ubiquinone-8 => Glyoxylate + Ubiquinol-8 | cytosol | - | (WP_091846363.1 and WP_091846445.1) or (WP_091846363.1 and WP_091846369.1 and WP_091846445.1) | -
Glycolate oxidase | Glycolate + Menaquinone 8 => Glyoxylate + Menaquinol 8 | cytosol | - | (WP_091846363.1 and WP_091846445.1) or (WP_091846363.1 and WP_091846369.1 and WP_091846445.1) | -
Glycolate oxidase | 2-Demethylmenaquinone 8 + Glycolate => 2-Demethylmenaquinol 8 + Glyoxylate | cytosol | - | (WP_091846363.1 and WP_091846445.1) or (WP_091846363.1 and WP_091846369.1 and WP_091846445.1) | -
Sucrose hydrolyzing enzyme | H2O + Sucrose => D-Fructose + D-Glucose | cytosol | 3.2.1.48 | WP_091846289.1 | -
Trehalose-6-phosphate hydrolase | H2O + Alpha,alpha'-Trehalose 6-phosphate => D-Glucose 6-phosphate + D-Glucose | cytosol | 3.2.1.93 | WP_091844148.1 or WP_091845773.1 or WP_091846289.1 | -
Trehalose-phosphatase | H2O + Alpha,alpha'-Trehalose 6-phosphate => Phosphate + Trehalose | cytosol | 3.1.3.12 | WP_091845539.1 | -
Uridine hydrolase | H2O + Uridine => D-Ribose + Uracil | cytosol | 3.2.2.3 | WP_091844055.1 | -
3-methyl-2-oxopentanoate dehydrogenase (ferredoxin) | (S)-3-Methyl-2-oxopentanoate + CoA + Ferredoxin (oxidized form 4:2) <=> CO2 + H+ + 2-Methylbutanoyl-CoA + Ferredoxin (reduced form 4:2) | cytosol | - | - | -
Xylose isomerase | D-Xylose <=> D-Xylulose | cytosol | 5.3.1.5 | WP_091846570.1 | -
Xylulokinase | ATP + D-Xylulose => ADP + H+ + D-Xylulose 5-phosphate | cytosol | 2.7.1.17 | WP_091845559.1 | -
Gamma-glutamyl-gamma aminobutyric acid dehydrogenase | Gamma-glutamyl-gamma-butyraldehyde + H2O + NADP+ <=> Gamma-glutamyl-gamma aminobutyric acid + 2 H+ + NADPH | cytosol | 1.2.1.- | - | -
Gamma-glutamyl-gamma-aminobutyric acid hydrolase | Gamma-glutamyl-gamma aminobutyric acid + H2O => 4-Aminobutanoate + L-Glutamate | cytosol | 3.5.1.94 | WP_091846181.1 | -
Gamma glutamyl putrescine synthase | ATP + L-Glutamate + Putrescine => ADP + Gamma-glutamyl-putrescine + H+ + Phosphate | cytosol | 6.3.1.11 | WP_091843221.1 | -
Gamma glutamyl putrescine oxidase | Gamma-glutamyl-putrescine + H2O + O2 => Gamma-glutamyl-gamma-butyraldehyde + Hydrogen peroxide + Ammonium | cytosol | - | WP_091843223.1 | -

Genes: WP_091844655.1, WP_091846630.1, WP_091845466.1, WP_091844963.1, WP_091846159.1, WP_091846312.1, WP_091843261.1, WP_091845846.1, WP_091845140.1, WP_091845551.1, WP_091846585.1, WP_091846633.1, WP_091845593.1, WP_091844510.1, WP_091845204.1, WP_091844131.1, WP_091845245.1, WP_073127337.1, WP_091843029.1, WP_091844228.1, WP_091844787.1, WP_091845939.1, WP_091844055.1, WP_091845546.1, WP_091845209.1, WP_091845547.1, WP_091844160.1, WP_091844631.1, WP_073129922.1, WP_091846266.1, WP_091845426.1, WP_091843259.1, WP_091846086.1, WP_091845621.1, WP_091846181.1, WP_091843223.1, WP_091843221.1, WP_091844843.1, WP_091846363.1, WP_091846445.1, WP_091846369.1, WP_091846173.1, WP_091845618.1, WP_091844825.1, WP_091844617.1, WP_091845114.1, WP_091845492.1, WP_091846237.1, WP_091845467.1, WP_091845548.1, WP_091846170.1, WP_091844663.1, WP_091844467.1, WP_091844101.1, WP_091845831.1, WP_091846289.1, WP_091844121.1, WP_091846063.1, WP_091846604.1, WP_091845287.1, WP_091844466.1, WP_091845616.1, WP_091844838.1, WP_091845302.1, WP_091842882.1, WP_091844545.1, WP_091845343.1, WP_091844909.1, WP_091846047.1, WP_091844134.1, WP_091846223.1, WP_091846124.1, WP_091844148.1, WP_091845773.1, WP_091845539.1, WP_091844241.1, WP_091845192.1, WP_091845207.1, WP_091845208.1, WP_091845434.1, WP_091846314.1, WP_091846570.1, WP_091845559.1